Organism: Oryza sativa Kitaake
Source: MapMan bin assignment (PLAZA 5.0)

Genes assigned to this bin (1):
- OsKitaake05g197700

MapMan bin: RNA biosynthesis > RNA polymerase II-dependent transcription > transcription elongation > SPT6-IWS1 transcription elongation complex > component SPT6
Identifier: 15.3.5.4.1
Parent bin: RNA biosynthesis > RNA polymerase II-dependent transcription > transcription elongation > SPT6-IWS1 transcription elongation complex
